Organism: Homo sapiens

Components:
1. SH2B2 (SH2B adapter protein 2, UniProt O14492)
2. ZHX1 (Zinc fingers and homeoboxes protein 1, UniProt Q9UKY1)

hu.MAP: huMAP3_03514.1
Evidence: machine learning method evidence used in automatic assertion (ECO:0008004)

Complex: Predicted complex SH2B2-ZHX1
Complex Portal accession: CPX-19279